Nitrate reduction (assimilation) in Litorilituus lipolyticus

Class: Nitrogen metabolism. Proteins placed by automatic annotation (unreviewed entries).

Other members. Genes: EPA86_02600 (A0A502L499)
